Organism: Carpinus fangiana
Source: MapMan bin assignment (PLAZA 5.0)

Genes assigned to this bin (1):
- Cfa021580

MapMan bin: Photosynthesis > photophosphorylation > ATP synthase complex > peripheral CF1 subcomplex > subunit alpha
Identifier: 1.1.9.2.1
Parent bin: Photosynthesis > photophosphorylation > ATP synthase complex > peripheral CF1 subcomplex
